Organism: Zea mays M162W
Source: MaizeGDB_E2P2_M162W E2P2 pathway table (computationally predicted pathway/genome database)

Reactions in order:
1. spermidine + NAD+ => (E)-(4-aminobutylidene)(3-aminopropyl)amine + NADH + H+
   no enzyme is linked to this step in the database
2. (E)-(4-aminobutylidene)(3-aminopropyl)amine + a [deoxyhypusine synthase]-L-lysine => a [deoxyhypusine synthase]-N-(4-aminobutylidene)-lysine + propane-1,3-diamine
   no enzyme is linked to this step in the database
3. a [deoxyhypusine synthase]-N-(4-aminobutylidene)-lysine + an [eIF5A-precursor]-lysine => an [eIF5A-precursor]-N-(4-aminobutylidene)-lysine + a [deoxyhypusine synthase]-L-lysine + H+
   no enzyme is linked to this step in the database
4. an [eIF5A-precursor]-N-(4-aminobutylidene)-lysine + NADH + H+ => an [eIF5A-precursor]-deoxyhypusine + NAD+
   no enzyme is linked to this step in the database
5. an [eIF5A-precursor]-deoxyhypusine + dioxygen + a reduced two electron carrier => an [eIF5A]-hypusine + H2O + an oxidized electron carrier (EC 1.14.99.29)
   enzyme: deoxyhypusine monooxygenase, encoded by Zm00033ab274390

Genes (1): Zm00033ab274390

This is the pathway hypusine biosynthesis

Identifier: PWY-5905
Pathway class: Modification of Amino Acid Within Proteins
Evidence in the reference record: computational

Summary (from the reference record of this pathway):
The eucaryotic translation initiation factor 5A (elF-5A) present in all eucaryotic cells undergo post translational modification to become activate, which then participates in the initiation of protein synthesis. The elF-5A modification involves the addition of a butylamine residue derived from spermidine to a highly conserved lysine in the elF-5A [PMID 11278418]. This results in the formation of an unusual amino acid called hypusine and yields the activated elF-5A. The biosynthesis of hypusine occurs exclusively in this protein by two enzymatic steps, the first being deoxyhypusine synthase and the second being deoxyhypusine hydroxylase [PMID 10542236]. The biosynthesis of hypusine involves two enzymatic steps, the first of these enzymes have been isolated and characterized from several plants and homologue's for the second have been identified in Arabidopsis and Oryza genome sequence, though their isolation has not been done yet. In tomato, the finding that there is an increase in the abundance of DHS mRNA as well as elf5A mRNA senescing flowers and fruits as well as environmentally stressed leaves indicates that this enzyme plays a role in programmed cell death [PMID 11278418]. The antisense suppression of deoxyhypusine synthase in tomato dealys fruit softening and alters growth and development [PMID 15951486]. The biosynthesis of hypusine is found in eukaryotes and the DHS and DOHH enzymes are highly conserved indicating that the fundamental cellular function of elF5A is maintained in mammalian cell proliferation. The strict substrate specificity for hypusine modification provides a window for drug targeting of the enzymes involved in biosynthesis particularly in aberrant cell proliferation [PMID 17476569].
